Citric Acid Cycle in Pelistega indica HM 7
Subsystem of EMBL GEMs Pelistega indica HM 7, a genome-scale metabolic model of Pelistega indica HM 7. It holds 10 reactions and 10 genes.
The model file names no subsystems; reactions are grouped by the subsystem or pathway that their identifiers have in BiGG, VMH, KEGG or MetaCyc, so a group may be only a fragment of its pathway.

reaction | equation | compartment | EC | gene rule | PMID
Oxoglutarate dehydrogenase (dihydrolipoamide S-succinyltransferase) | CoA + S Succinyldihydrolipoamide → Succinyl-CoA + Dihydrolipoamide | cytosol | 2.3.1.61 | WP_023950525.1 | -
Fumarase | Fumarate + H2O ⇌ L-Malate | cytosol | 4.2.1.2 | WP_023951495.1 or WP_023951497.1 | -
Malate dehydrogenase | L-Malate + NAD+ ⇌ H+ + NADH + Oxaloacetate | cytosol | 1.1.1.37 | WP_023950546.1 | -
Citrate synthase | Acetyl-CoA + H2O + Oxaloacetate → Citrate + CoA + H+ | cytosol | 2.3.3.3 | WP_023950533.1 | -
Aconitase | Citrate ⇌ Isocitrate | cytosol | 4.2.1.3 | WP_023952549.1 | -
Aconitase (half-reaction B, Isocitrate hydro-lyase) | Cis-Aconitate + H2O ⇌ Isocitrate | cytosol | 4.2.1.3 | WP_023952549.1 | -
Isocitrate dehydrogenase (NADP) | Isocitrate + NADP+ ⇌ 2-Oxoglutarate + CO2 + NADPH | cytosol | 1.1.1.42 | WP_031274576.1 | -
2-Oxogluterate dehydrogenase | 2-Oxoglutarate + CoA + NAD+ → CO2 + NADH + Succinyl-CoA | cytosol | 2.3.1.61 | WP_023950063.1 and WP_023950525.1 and WP_023950527.1 | -
Aconitase (half-reaction A, Citrate hydro-lyase) | Citrate ⇌ Cis-Aconitate + H2O | cytosol | 4.2.1.3 | WP_023952549.1 | -
Citrate lyase | Citrate → Acetate + Oxaloacetate | cytosol | 4.1.3.6 | WP_023950753.1 | -